LPS core biosynthesis in Thalassospira lohafexi

Class: Bacterial outer membrane biogenesis. Proteins placed by automatic annotation (unreviewed entries).

Member: lipid IVA 3-deoxy-D-manno-octulosonic acid transferase (EC 2.4.99.12). Genes: COO92_10115 (A0A2N3L5J3)
  lipid IVA (E. coli) + CMP-3-deoxy-beta-D-manno-octulosonate = alpha-Kdo-(2->6)-lipid IVA (E. coli) + CMP + H(+) [RHEA:28066]
